A KEGG organism pathway
Organism: Boseongicola sp. MH-Pat-all_autometa_1-3 (Prokaryotes > Bacteria > Alphaproteobacteria > Boseongicola)
Derived from the reference map by orthology, which does not show that the pathway is active here.
Only part of this genome's gene assignments is listed here.

Genes
  ligA (GKR98_04795): DNA ligase (NAD+) [K01972; EC 6.5.1.2]
  polA (GKR98_05125): DNA polymerase I [K02335; EC 2.7.7.7]
  dnaE (GKR98_11860): DNA polymerase III subunit alpha [K02337; EC 2.7.7.7]
  dnaQ (GKR98_14710): DNA polymerase III subunit epsilon [K02342; EC 2.7.7.7]
  ssb (GKR98_00755): single-strand DNA-binding protein [K03111]
  rnhA (GKR98_11670): ribonuclease HI [K03469; EC 3.1.26.4]

The pathway described above: DNA replication - Boseongicola sp. MH-Pat-all_autometa_1-3
KEGG pathway bosg03030
Class: Genetic Information Processing > Replication and repair

A complex network of interacting proteins and enzymes is required for DNA replication. Generally, DNA replication follows a multistep enzymatic pathway. At the DNA replication fork, a DNA helicase (DnaB or MCM complex) precedes the DNA synthetic machinery and unwinds the duplex parental DNA in cooperation with the SSB or RPA. On the leading strand, replication occurs continuously in a 5 to 3 direction, whereas on the lagging strand, DNA replication occurs discontinuously by synthesis and joining of short Okazaki fragments. In prokaryotes, the leading strand replication apparatus consists of a DNA polymerase (pol III core), a sliding clamp (beta), and a clamp loader (gamma delta complex). The DNA primase (DnaG) is needed to form RNA primers. Normally, during replication of the lagging-strand DNA template, an RNA primer is removed either by an RNase H or by the 5 to 3 exonuclease activity of DNA pol I, and the DNA ligase joins the Okazaki fragments. In eukaryotes, three DNA polymerases (alpha, delta, and epsilon) have been identified. DNA primase forms a permanent complex with DNA polymerase alpha. PCNA and RFC function as a clamp and a clamp loader. FEN 1 and RNase H1 remove the RNA from the Okazaki fragments and DNA ligase I joins the DNA.
